Pathway: Ascorbate and aldarate metabolism - Acyrthosiphon pisum (pea aphid)
KEGG pathway api00053
Organism: Acyrthosiphon pisum (pea aphid) (Eukaryotes > Animals > Insects > other Insecta)
Genes are placed on KEGG's reference pathway by orthology. The organism may not use every step.
Class: Metabolism > Carbohydrate metabolism

Ascorbate biosynthesis, animals, glucose-1P => ascorbate (module M00129, partly present):
Step 1: D-Glucose 1-phosphate => UDP-glucose. UTP + D-Glucose 1-phosphate <=> Diphosphate + UDP-glucose (R00289, EC 2.7.7.9). Catalysed by UTP--glucose-1-phosphate uridylyltransferase: UGP (100160720), 100166544.
Step 2: UDP-glucose => UDP-glucuronate. UDP-glucose + H2O + 2 NAD+ <=> UDP-glucuronate + 2 NADH + 2 H+ (R00286, EC 1.1.1.22). Catalysed by UDPglucose 6-dehydrogenase: sgl (100166877).
Step 3: UDP-glucuronate <=> beta-D-Glucuronoside. UDP-glucuronate + ROH <=> UDP + beta-D-Glucuronoside (R01383, EC 2.4.1.17). Catalysed by glucuronosyltransferase: 100159463, 100159558, 100159691, 100160202, 100160324, 100160380, 100160634, 100160721, 100160783, 100160886, 100161224, 100161787, 100161859, 100162244, 100162411, 100162434, 100162688, 100162731, 100163099, 100164992, 100165933, 100165952, 100166164, 100166674, 100167261, 100167543, 100168108, 100168531, 100168601, 100168987, 100169261, 100169313, 100169323, 100169551, 100169601, 100572074, 100572207, 103307626, 103309591, 103310346, 115033508, 115033509.
Step 4: beta-D-Glucuronoside => D-Glucuronate. H2O + beta-D-Glucuronoside <=> D-Glucuronate + Alcohol (R01478, EC 3.2.1.31). Catalysed by beta-glucuronidase: 100165307, 100168343.
Step 5: D-Glucuronate <=> L-Gulonate. L-Gulonate + NADP+ <=> D-Glucuronate + NADPH + H+ (R01481, EC 1.1.1.2). Catalysed by alcohol dehydrogenase (NADP+): 100159357.
Step 6: L-Gulonate <=> L-Gulono-1,4-lactone. L-Gulono-1,4-lactone + H2O <=> L-Gulonate (R02933, EC 3.1.1.17). Catalysed by gluconolactonase: 100162135.
Step 7: L-Gulono-1,4-lactone => Ascorbate. Reaction R03184 then R00647 or R10053. No gene is listed for this step.

Further reactions:
  myo-Inositol => D-Glucuronate. myo-Inositol + Oxygen <=> D-Glucuronate + H2O (R01184, EC 1.13.99.1). Catalysed by inositol oxygenase: Miox (100159576).
  UDP-glucuronate => D-Glucuronate. UDP-glucuronate + H2O <=> UDP + D-Glucuronate (R08615, EC 2.4.1.17). Catalysed by glucuronosyltransferase: 100159463, 100159558, 100159691, 100160202, 100160324, 100160380, 100160634, 100160721, 100160783, 100160886, 100161224, 100161787, 100161859, 100162244, 100162411, 100162434, 100162688, 100162731, 100163099, 100164992, 100165933, 100165952, 100166164, 100166674, 100167261, 100167543, 100168108, 100168531, 100168601, 100168987, 100169261, 100169313, 100169323, 100169551, 100169601, 100572074, 100572207, 103307626, 103309591, 103310346, 115033508, 115033509.
  D-Glucuronolactone <=> D-Glucarate. D-Glucuronolactone + NAD+ + 2 H2O <=> D-Glucarate + NADH + H+ (R02957, EC 1.2.1.3). Catalysed by aldehyde dehydrogenase (NAD+): 100162800, 100164885, Aldh-III (100168209), Aldh (100169093), 100572734; aldehyde dehydrogenase family 7 member A1: Aldh7A1 (100159019).
  2,5-Dioxopentanoate <=> 2-Oxoglutarate. 2,5-Dioxopentanoate + NADP+ + H2O <=> 2-Oxoglutarate + NADPH + H+ (R00264, EC 1.2.1.3). Catalysed by aldehyde dehydrogenase (NAD+): 100162800, 100164885, Aldh-III, Aldh, 100572734.
